A KEGG organism pathway
Organism: Gordonia sihwensis (Prokaryotes > Bacteria > Actinomycetota > Gordonia)
Projected from a reference pathway through KEGG orthologs, so not all of it need apply to this organism.

Reaction sequence 1 (genes listed for only part of it):
(1) GTP => Formamidopyrimidine nucleoside triphosphate. GTP + H2O <=> Formamidopyrimidine nucleoside triphosphate (R00428, EC 3.5.4.16). Catalysed by GTP cyclohydrolase IA: folE (P5P27_16450).
(2) Formamidopyrimidine nucleoside triphosphate => 2,5-Diaminopyrimidine nucleoside triphosphate. Formamidopyrimidine nucleoside triphosphate + H2O <=> 2,5-Diaminopyrimidine nucleoside triphosphate + Formate (R05046, EC 3.5.4.16). Catalysed by GTP cyclohydrolase IA: folE.
(3) 2,5-Diaminopyrimidine nucleoside triphosphate <=> 2,5-Diamino-6-(5'-triphosphoryl-3',4'-trihydroxy-2'-oxopentyl)-amino-4-oxopyrimidine (R05048, EC 3.5.4.16). Catalysed by GTP cyclohydrolase IA: folE.
(4) 2,5-Diamino-6-(5'-triphosphoryl-3',4'-trihydroxy-2'-oxopentyl)-amino-4-oxopyrimidine => 7,8-Dihydroneopterin 3'-triphosphate. 7,8-Dihydroneopterin 3'-triphosphate + H2O <=> 2,5-Diamino-6-(5'-triphosphoryl-3',4'-trihydroxy-2'-oxopentyl)-amino-4-oxopyrimidine (R04639, EC 3.5.4.16). Catalysed by GTP cyclohydrolase IA: folE.
(5) 7,8-Dihydroneopterin 3'-triphosphate => Dihydroneopterin phosphate. Reaction R04638. No gene is listed for this step.
(6) Dihydroneopterin phosphate => 7,8-Dihydroneopterin. Reaction R04621. No gene is listed for this step.
- Alternative to steps 5-6: 7,8-Dihydroneopterin 3'-triphosphate => 7,8-Dihydroneopterin. 7,8-Dihydroneopterin 3'-triphosphate + 3 H2O <=> 7,8-Dihydroneopterin + 3 Orthophosphate (R04620, EC 3.1.3.1). Catalysed by alkaline phosphatase: phoA (P5P27_00955); alkaline phosphatase D: P5P27_00765.
(7) 7,8-Dihydroneopterin => 6-(Hydroxymethyl)-7,8-dihydropterin. 7,8-Dihydroneopterin <=> Glycolaldehyde + 6-(Hydroxymethyl)-7,8-dihydropterin (R03504, EC 4.1.2.25). Catalysed by 7,8-dihydroneopterin aldolase/epimerase/oxygenase: folB (P5P27_16440).
(8) 6-(Hydroxymethyl)-7,8-dihydropterin => 6-Hydroxymethyl-7,8-dihydropterin diphosphate. ATP + 6-(Hydroxymethyl)-7,8-dihydropterin <=> AMP + 6-Hydroxymethyl-7,8-dihydropterin diphosphate (R03503, EC 2.7.6.3). Catalysed by 2-amino-4-hydroxy-6-hydroxymethyldihydropteridine diphosphokinase: folK (P5P27_16435).
(9) From the product of step 7: 6-(Hydroxymethyl)-7,8-dihydropterin => Dihydropteroate. 6-(Hydroxymethyl)-7,8-dihydropterin + 4-Aminobenzoate <=> Dihydropteroate + H2O (R03066, EC 2.5.1.15). Catalysed by dihydropteroate synthase: folP (P5P27_13785), folP (P5P27_16445).
(10) From the product of step 8: 6-Hydroxymethyl-7,8-dihydropterin diphosphate => Dihydropteroate. 6-Hydroxymethyl-7,8-dihydropterin diphosphate + 4-Aminobenzoate <=> Diphosphate + Dihydropteroate (R03067, EC 2.5.1.15). Catalysed by dihydropteroate synthase: folP.
(11) Dihydropteroate => Dihydrofolate. ATP + Dihydropteroate + L-Glutamate <=> ADP + Orthophosphate + Dihydrofolate (R02237, EC 6.3.2.12, 6.3.2.17). Catalysed by dihydrofolate synthase / folylpolyglutamate synthase: P5P27_07350.
(12) Dihydrofolate <=> Tetrahydrofolate. Tetrahydrofolate + NAD+ <=> Dihydrofolate + NADH + H+ (R00936, EC 1.5.1.3). Catalysed by dihydrofolate reductase: P5P27_07915. Alternatively: Tetrahydrofolate + NADP+ <=> Dihydrofolate + NADPH + H+ (R00939, EC 1.5.1.3). Catalysed by dihydrofolate reductase: P5P27_07915.

Reaction sequence 2 (genes listed for only part of it):
(1) GTP => (8S)-3',8-Cyclo-7,8-dihydroguanosine 5'-triphosphate. GTP + S-Adenosyl-L-methionine + Reduced acceptor <=> (8S)-3',8-Cyclo-7,8-dihydroguanosine 5'-triphosphate + 5'-Deoxyadenosine + L-Methionine + Acceptor (R09394, EC 4.1.99.22). Catalysed by GTP 3',8-cyclase: moaA (P5P27_15020).
(2) (8S)-3',8-Cyclo-7,8-dihydroguanosine 5'-triphosphate => Precursor Z. (8S)-3',8-Cyclo-7,8-dihydroguanosine 5'-triphosphate + H2O <=> Precursor Z + Diphosphate (R11372, EC 4.6.1.17). Catalysed by cyclic pyranopterin monophosphate synthase: moaC (P5P27_15000).
(3) Precursor Z => Molybdopterin. Precursor Z + 2 Thiocarboxy-[sulfur-carrier protein] <=> Molybdopterin + 2 Sulfur-carrier protein (R09395, EC 2.8.1.12). Catalysed by molybdopterin synthase catalytic subunit: P5P27_15025.
(4) Molybdopterin => Adenylated molybdopterin. Reaction R09726. No gene is listed for this step.
(5) Adenylated molybdopterin => Molybdoenzyme molybdenum cofactor. Adenylated molybdopterin + Molybdate <=> Molybdoenzyme molybdenum cofactor + AMP + H2O (R09735, EC 2.10.1.1). Catalysed by molybdopterin molybdotransferase: P5P27_14995, P5P27_03260.

Further reactions:
- GTP => 2,5-Diamino-6-(5-phospho-D-ribosylamino)pyrimidin-4(3H)-one. GTP + 4 H2O <=> Formate + 2,5-Diamino-6-(5-phospho-D-ribosylamino)pyrimidin-4(3H)-one + 2 Orthophosphate (R00425, EC 3.5.4.25). Catalysed by 3,4-dihydroxy 2-butanone 4-phosphate synthase / GTP cyclohydrolase II: P5P27_08935.
- 7,8-Dihydroneopterin => 7,8-Dihydroxanthopterin. 7,8-Dihydroneopterin + Oxygen <=> 7,8-Dihydroxanthopterin + Formate + Glycolaldehyde (R11037, EC 1.13.11.81). Catalysed by 7,8-dihydroneopterin aldolase/epimerase/oxygenase: folB.
- 7,8-Dihydroneopterin <=> 7,8-Dihydromonapterin (R11073, EC 5.1.99.8). Catalysed by 7,8-dihydroneopterin aldolase/epimerase/oxygenase: folB.
- Dihydrofolate <=> Folate. Dihydrofolate + NAD+ <=> Folate + NADH + H+ (R02235, EC 1.5.1.3). Catalysed by dihydrofolate reductase: P5P27_07915.
- Folate => Tetrahydrofolate. Tetrahydrofolate + 2 NAD+ <=> Folate + 2 NADH + 2 H+ (R00937, EC 1.5.1.3). Catalysed by dihydrofolate reductase: P5P27_07915.
- Tetrahydrofolate <=> THF-L-glutamate. ATP + Tetrahydrofolate + L-Glutamate <=> ADP + Orthophosphate + THF-L-glutamate (R00942, EC 6.3.2.17). Catalysed by dihydrofolate synthase / folylpolyglutamate synthase: P5P27_07350.
- Folate => Tetrahydrofolate. Tetrahydrofolate + 2 NADP+ <=> Folate + 2 NADPH + 2 H+ (R00940, EC 1.5.1.3). Catalysed by dihydrofolate reductase: P5P27_07915.
- Dihydrofolate <=> Folate. Dihydrofolate + NADP+ <=> Folate + NADPH + H+ (R02236, EC 1.5.1.3). Catalysed by dihydrofolate reductase: P5P27_07915.
- 4a-Hydroxytetrahydrobiopterin => Dihydrobiopterin. 4a-Hydroxytetrahydrobiopterin <=> Dihydrobiopterin + H2O (R04734, EC 4.2.1.96). Catalysed by 4a-hydroxytetrahydrobiopterin dehydratase: P5P27_06925.
- 7,8-Dihydrobiopterin => Tetrahydrobiopterin. Tetrahydrobiopterin + NADP+ <=> 7,8-Dihydrobiopterin + NADPH + H+ (R11765, EC 1.5.1.3). Catalysed by dihydrofolate reductase: P5P27_07915.
- Molybdoenzyme molybdenum cofactor => Guanylyl molybdenum cofactor. Molybdoenzyme molybdenum cofactor + GTP <=> Guanylyl molybdenum cofactor + Diphosphate (R11581, EC 2.7.7.77). Catalysed by molybdenum cofactor guanylyltransferase: P5P27_07325.
- Chorismate => 4-Amino-4-deoxychorismate. Chorismate + L-Glutamine <=> 4-Amino-4-deoxychorismate + L-Glutamate (R01716, EC 2.6.1.85). Catalysed by para-aminobenzoate synthetase component II: P5P27_19385; para-aminobenzoate synthetase component I: P5P27_03450.
- 4-Amino-4-deoxychorismate => 4-Aminobenzoate. 4-Amino-4-deoxychorismate <=> 4-Aminobenzoate + Pyruvate (R05553, EC 4.1.3.38). Catalysed by 4-amino-4-deoxychorismate lyase: P5P27_15560.
- THF-polyglutamate <=> THF-polyglutamate. ATP + THF-polyglutamate(n) + L-Glutamate <=> ADP + Orthophosphate + THF-polyglutamate(n+1) (R04241, EC 6.3.2.17). Catalysed by dihydrofolate synthase / folylpolyglutamate synthase: P5P27_07350.

The pathway described above: Folate biosynthesis - Gordonia sihwensis
KEGG pathway gsi00790
Class: Metabolism > Metabolism of cofactors and vitamins

Modules complete in this genome:
- Tetrahydrofolate biosynthesis, GTP => THF (M00126)
